L-serine biosynthesis in Buttiauxella izardii

Class: Amino-acid biosynthesis. Proteins placed by automatic annotation (unreviewed entries).

Sub-pathway: L-serine from 3-phospho-D-glycerate
Step 1 of 3: phosphoglycerate dehydrogenase (EC 1.1.1.95); 2-oxoglutarate reductase (EC 1.1.1.399). Genes: D6029_11560 (A0A3A5JY53)
  (2R)-3-phosphoglycerate + NAD(+) = 3-phosphooxypyruvate + NADH + H(+) [RHEA:12641]
  (R)-2-hydroxyglutarate + NAD(+) = 2-oxoglutarate + NADH + H(+) [RHEA:49612]
Step 2 of 3: phosphoserine transaminase (EC 2.6.1.52). Genes: serC (D6029_12910, A0A3A5JRS7)
  O-phospho-L-serine + 2-oxoglutarate = 3-phosphooxypyruvate + L-glutamate [RHEA:14329]
  4-(phosphooxy)-L-threonine + 2-oxoglutarate = (R)-3-hydroxy-2-oxo-4-phosphooxybutanoate + L-glutamate [RHEA:16573]
Step 3 of 3: phosphoserine phosphatase (EC 3.1.3.3). Genes: D6029_10885 (A0A3A5JQC9)
  O-phospho-D-serine + H2O = D-serine + phosphate [RHEA:24873]
  O-phospho-L-serine + H2O = L-serine + phosphate [RHEA:21208]
